A KEGG organism pathway
Organism: Mesomycoplasma dispar (Prokaryotes > Bacteria > Mycoplasmatota > Mesomycoplasma)
Genes are placed on KEGG's reference pathway by orthology. The organism may not use every step.

[Reactions]
3-Dehydro-L-gulonate 6-phosphate => L-Xylulose 5-phosphate. 3-Dehydro-L-gulonate 6-phosphate + H+ <=> L-Xylulose 5-phosphate + CO2 (R07125, EC 4.1.1.85). Catalysed by 3-dehydro-L-gulonate-6-phosphate decarboxylase: ulaD (MDIS_02400).
D-Ribulose 5-phosphate <=> D-Xylulose 5-phosphate (R01529, EC 5.1.3.1). Catalysed by ribulose-phosphate 3-epimerase: MDIS_00805, MDIS_03635.
L-Ribulose 5-phosphate <=> L-Xylulose 5-phosphate (R03244, EC 5.1.3.22). Catalysed by L-ribulose-5-phosphate 3-epimerase: MDIS_02405.
L-Ribulose 5-phosphate <=> D-Xylulose 5-phosphate (R05850, EC 5.1.3.4). Catalysed by L-ribulose-5-phosphate 4-epimerase: araD (MDIS_02410).

Name of this pathway: Pentose and glucuronate interconversions - Mesomycoplasma dispar
KEGG pathway mds00040
Class: Metabolism > Carbohydrate metabolism
